MapMan bin: Solute transport > primary active transport > V-type ATPase complex > peripheral V1 subcomplex > subunit C
Species: Brassica napus
Database: MapMan bin assignment (PLAZA 5.0)
Identifier: 24.1.1.2.3
Parent bin: Solute transport > primary active transport > V-type ATPase complex > peripheral V1 subcomplex

Genes assigned to this bin (8):
C05p10440, A09p63580, C08p47080, C08p33730, A06p08830, C08p15700, A08p32590, C02p56920
